Vitamin B6 metabolism - Caballeronia sp. SBC2
KEGG pathway caba00750
Organism: Caballeronia sp. SBC2 (Prokaryotes > Bacteria > Betaproteobacteria > Caballeronia)
Genes are placed on KEGG's reference pathway by orthology. The organism may not use every step.
Class: Metabolism > Metabolism of cofactors and vitamins

Pyridoxal phosphate biosynthesis, erythrose-4P => pyridoxal-P (module M00124, partly present):
Step 1: D-Erythrose 4-phosphate <=> 4-Phospho-D-erythronate. Reaction R01825. No gene is listed for this step.
Step 2: 4-Phospho-D-erythronate <=> 2-Oxo-3-hydroxy-4-phosphobutanoate. Reaction R04210. No gene is listed for this step.
Step 3: 2-Oxo-3-hydroxy-4-phosphobutanoate <=> O-Phospho-4-hydroxy-L-threonine. O-Phospho-4-hydroxy-L-threonine + 2-Oxoglutarate <=> 2-Oxo-3-hydroxy-4-phosphobutanoate + L-Glutamate (R05085, EC 2.6.1.52). Catalysed by phosphoserine aminotransferase: serC_1 (SBC2_26890), serC_2 (SBC2_29460).
Step 4: O-Phospho-4-hydroxy-L-threonine => 2-Amino-3-oxo-4-phosphonooxybutyrate. O-Phospho-4-hydroxy-L-threonine + NAD+ <=> 2-Amino-3-oxo-4-phosphonooxybutyrate + NADH + H+ (R05681, EC 1.1.1.262). Catalysed by 4-hydroxythreonine-4-phosphate dehydrogenase: pdxA_1 (SBC2_05480), pdxA2 (SBC2_46460).
Step 5: 2-Amino-3-oxo-4-phosphonooxybutyrate => 3-Amino-2-oxopropyl phosphate. 2-Amino-3-oxo-4-phosphonooxybutyrate <=> 3-Amino-2-oxopropyl phosphate + CO2 (R07406, EC 1.1.1.262). Catalysed by 4-hydroxythreonine-4-phosphate dehydrogenase: pdxA_1, pdxA2.
Step 6: 3-Amino-2-oxopropyl phosphate => Pyridoxine phosphate. 3-Amino-2-oxopropyl phosphate + 1-Deoxy-D-xylulose 5-phosphate <=> Pyridoxine phosphate + Orthophosphate + 2 H2O (R05838, EC 2.6.99.2). Catalysed by pyridoxine 5-phosphate synthase: pdxJ (SBC2_25790).
Step 7: Pyridoxine phosphate => Pyridoxal phosphate. Pyridoxine phosphate + Oxygen <=> Hydrogen peroxide + Pyridoxal phosphate (R00278, EC 1.4.3.5). Catalysed by pyridoxamine 5'-phosphate oxidase: pdxH_1 (SBC2_29780), pdxH_2 (SBC2_75320).

Further reactions:
  O-Phospho-4-hydroxy-L-threonine => 4-Hydroxy-L-threonine. O-Phospho-4-hydroxy-L-threonine + H2O <=> 4-Hydroxy-L-threonine + Orthophosphate (R05086, EC 4.2.3.1). Catalysed by threonine synthase: thrC (SBC2_16530).
  Pyridoxine <=> Pyridoxal. Pyridoxine + NADP+ <=> Pyridoxal + NADPH + H+ (R01708, EC 1.1.1.65). Catalysed by pyridoxine 4-dehydrogenase: pdxI (SBC2_59690).
  Pyridoxal => Pyridoxal phosphate. ATP + Pyridoxal <=> ADP + Pyridoxal phosphate (R00174, EC 2.7.1.35). Catalysed by pyridoxine kinase: pdxY (SBC2_65200).
  Pyridoxine <=> Pyridoxal. Pyridoxine + Oxygen <=> Pyridoxal + Hydrogen peroxide (R01711, EC 1.4.3.5). Catalysed by pyridoxamine 5'-phosphate oxidase: pdxH_1, pdxH_2.
  Pyridoxine => Pyridoxine phosphate. ATP + Pyridoxine <=> ADP + Pyridoxine phosphate (R01909, EC 2.7.1.35). Catalysed by pyridoxine kinase: pdxY.
  Pyridoxamine phosphate => Pyridoxal phosphate. Pyridoxamine phosphate + H2O + Oxygen <=> Pyridoxal phosphate + Ammonia + Hydrogen peroxide (R00277, EC 1.4.3.5). Catalysed by pyridoxamine 5'-phosphate oxidase: pdxH_1, pdxH_2.
  Pyridoxamine <=> Pyridoxal. Pyridoxamine + H2O + Oxygen <=> Pyridoxal + Ammonia + Hydrogen peroxide (R01710, EC 1.4.3.5). Catalysed by pyridoxamine 5'-phosphate oxidase: pdxH_1, pdxH_2.
  Pyridoxamine => Pyridoxamine phosphate. ATP + Pyridoxamine <=> ADP + Pyridoxamine phosphate (R02493, EC 2.7.1.35). Catalysed by pyridoxine kinase: pdxY.
